# RNA biosynthesis > RNA polymerase II-dependent transcription > transcription elongation > ELONGATOR transcription elongation complex > associated regulatory component DRL1

Organism: Musa acuminata
Source: MapMan bin assignment (PLAZA 5.0)

Genes assigned to this bin (1):
- Ma03_g22880

Identifier: 15.3.5.2.7
Parent bin: RNA biosynthesis > RNA polymerase II-dependent transcription > transcription elongation > ELONGATOR transcription elongation complex
